Gut microbiome atlas model msp_0614: Glycerolipid metabolism
Organism: unclassified Muribaculaceae (metagenomic species pangenome msp_0614)
8 reactions.
The model file names no subsystems; reactions are grouped by the subsystem or pathway that their identifiers have in BiGG, VMH, KEGG or MetaCyc, so a group may be only a fragment of its pathway.

reaction | equation | compartment | EC | gene rule | PMID
rxn00763: Glycerol:NAD+ oxidoreductase | NADH + H+ + D-Glyceraldehyde → NAD + Glycerol | cytosol | 1.1.1.1, 1.1.1.2, 1.1.1.21, 1.1.1.72 | - | -
rxn00765: Glycerol:NADP+ oxidoreductase | NADPH + H+ + D-Glyceraldehyde → NADP + Glycerol | cytosol | 1.1.1.1, 1.1.1.2, 1.1.1.21, 1.1.1.72 | - | -
rxn06140: 1-acylglycerol-3-phosphate O-acyltransferase | 1-Acyl-sn-glycerol 3-phosphate + Acyl-CoA → CoA + 1,2-diacyl-sn-glycerol 3-phosphate | cytosol | 2.3.1.51 | - | -
rxn06850: Phosphatidylglycerol:membrane-derived-oligosaccharide-D-glucose | Phosphatidylglycerol + Diglucosyl-diacylglycerol ⇌ 1,2-Diacyl-sn-glycerol + Glycerophosphoglycoglycerolipid | cytosol | 2.7.8.20 | - | -
rxn06139: ATP:1,2-diacylglycerol 3-phosphotransferase | ATP + 1,2-Diacyl-sn-glycerol → ADP + 1,2-diacyl-sn-glycerol 3-phosphate | cytosol | 2.7.1.107 | - | -
rxn06217: 1,2-Diacyl-sn-glycerol acylhydrolase | H2O + 1,2-Diacyl-sn-glycerol → Carboxylic acid + H+ + Glyceride | cytosol | 3.1.1.3, 3.1.1.79 | - | -
rxn07172: UDP-sulfoquinovose:diacylglycerol alpha-D-sulfoquinovosyltransferase | UDP-6-sulfoquinovose + 1,2-Diacyl-sn-glycerol ⇌ UDP + SQDG | cytosol | 2.4.1.- | - | -
rxn11609: Digalactosyl-diacylglycerol galactohydrolase | H2O + DGDG → Galactose + MGDG | cytosol | 3.2.1.22 | - | -